# Glycerolipid metabolism - Streptococcus suivaginalis
KEGG pathway ssuv00561
Organism: Streptococcus suivaginalis (Prokaryotes > Bacteria > Bacilli > Streptococcus)
Derived from the reference map by orthology, which does not show that the pathway is active here.
Only part of this genome's gene assignments is listed here.
Class: Metabolism > Lipid metabolism

Reactions
- Glycerol => sn-Glycerol 3-phosphate. ATP + Glycerol <=> ADP + sn-Glycerol 3-phosphate (R00847, EC 2.7.1.30). Catalysed by glycerol kinase: glpK (PXH68_04820).
- Acyl phosphate + sn-Glycerol 3-phosphate => 1-Acyl-sn-glycerol 3-phosphate. Acyl phosphate + sn-Glycerol 3-phosphate <=> 1-Acyl-sn-glycerol 3-phosphate + Orthophosphate (R12241, EC 2.3.1.275). Catalysed by acyl phosphate:glycerol-3-phosphate acyltransferase: plsY (PXH68_03975).
- Acyl-[acyl-carrier protein] => Acyl phosphate. Acyl-[acyl-carrier protein] + Orthophosphate <=> Acyl phosphate + Acyl-carrier protein (R12240, EC 2.3.1.274). Catalysed by phosphate acyltransferase: plsX (PXH68_00215).
